Pathway: Sesquiterpenoid and triterpenoid biosynthesis - Sporosarcina psychrophila
KEGG pathway spsy00909
Organism: Sporosarcina psychrophila (Prokaryotes > Bacteria > Bacilli > Sporosarcina)
Derived from the reference map by orthology, which does not show that the pathway is active here.
Class: Metabolism > Metabolism of terpenoids and polyketides

Reactions
- trans,trans-Farnesyl diphosphate => Presqualene diphosphate. 2 trans,trans-Farnesyl diphosphate <=> Diphosphate + Presqualene diphosphate (R00702, EC 2.5.1.21). Catalysed by farnesyl-diphosphate farnesyltransferase: AZE41_12340.
- Presqualene diphosphate => Squalene. Presqualene diphosphate + NADPH + H+ <=> Diphosphate + Squalene + NADP+ (R02872, EC 2.5.1.21). Catalysed by farnesyl-diphosphate farnesyltransferase: AZE41_12340.
